A KEGG organism pathway
Organism: Pseudarthrobacter phenanthrenivorans (Prokaryotes > Bacteria > Actinomycetota > Pseudarthrobacter)
The steps and any description are KEGG's general ones. This genome's genes are matched to them by orthology.

Genes:
  Asphe3_20330: protein-export membrane protein SecD [K03072]
  Asphe3_20320: protein translocase subunit secF [K03074]
  Asphe3_28400: preprotein translocase, SecE subunit [K03073]
  Asphe3_18090: protein translocase subunit secG [K03075]
  Asphe3_27940: protein translocase subunit secY/sec61 alpha [K03076]
  Asphe3_20340: protein translocase subunit yajC [K03210]
  Asphe3_39760: preprotein translocase subunit YidC [K03217]
  Asphe3_25750: protein translocase subunit secA [K03070; EC 7.4.2.8]
  Asphe3_23620: signal recognition particle-docking protein FtsY [K03110]
  Asphe3_23570: signal recognition particle subunit FFH/SRP54 (srp54) [K03106; EC 3.6.5.4]
  Asphe3_19080: twin arginine-targeting protein translocase, TatA/E family [K03116]
  Asphe3_26550: twin arginine-targeting protein translocase TatB [K03117]
  Asphe3_19090: Sec-independent protein translocase TatC [K03118]

The pathway described above: Bacterial secretion system - Pseudarthrobacter phenanthrenivorans
KEGG pathway apn03070
Class: Environmental Information Processing > Membrane transport
